Organism: Sinocyclocheilus rhinocerous. Proteins placed by automatic annotation (unreviewed entries).

Sub-pathway: acetoacetate from (S)-3-hydroxy-3-methylglutaryl-CoA
Step 1 of 1: hydroxymethylglutaryl-CoA lyase (EC 4.1.3.4). Genes: LOC107712331 (A0A673FLY0), LOC107715992 (A0A673KXD3), hmgcl (A0A673L0E3), hmgcll1 (A0A673M4S8)
  (3S)-3-hydroxy-3-methylglutaryl-CoA = acetoacetate + acetyl-CoA [RHEA:24404]

Pathway: (S)-3-hydroxy-3-methylglutaryl-CoA degradation (metabolic intermediate metabolism) in Sinocyclocheilus rhinocerous.
